Multi-process regulation > calcium-dependent signalling > CBL-CIPK calcium sensor and kinase complex > calcium sensor (CBL)
Erigeron canadensis, MapMan bin assignment (PLAZA 5.0)

Identifier: 27.7.6.1
Parent bin: Multi-process regulation > calcium-dependent signalling > CBL-CIPK calcium sensor and kinase complex

Genes assigned to this bin (12):
- ECA246G3797
- ECA248G2904
- ECA233G6259
- ECA246G4142
- ECA236G2967
- ECA240G1967
- ECA240G1568
- ECA236G3707
- ECA240G1529
- ECA233G5589
- ECA238G0393
- ECA246G4034
